Organism: Melittangium boletus DSM 14713, genome GCF_002305855.1 (Myxococcota); 2 of 2 orthologous groups of one pathway present.

- AdhE, Succinate-semialdehyde dehydrogenase (COG1012; EC 1.2.1.16): MEBOL_RS03450 (WP_095976062.1, 509 aa), MEBOL_RS07965 (WP_095982648.1, 545 aa), MEBOL_RS18820 (WP_095978734.1, 509 aa), MEBOL_RS19850 (WP_095978913.1, 494 aa), MEBOL_RS20630 (WP_095979051.1, 467 aa), MEBOL_RS20685 (WP_095979057.1, 480 aa), MEBOL_RS27315 (WP_095980203.1, 538 aa), MEBOL_RS38595 (WP_095982091.1, 491 aa), MEBOL_RS38855 (WP_095982139.1, 461 aa)
- PutA, Proline dehydrogenase (COG0506; EC 1.5.5.2): MEBOL_RS15635 (WP_095978184.1, 311 aa)

Pathway or system: Proline degradation.
